UMP biosynthesis via salvage pathway in Advenella incenata

Class: Pyrimidine metabolism. Proteins placed by automatic annotation (unreviewed entries).

Sub-pathway: UMP from uracil
Step 1 of 1: uracil phosphoribosyltransferase (EC 2.4.2.9). Genes: upp (EV681_1373, A0A4Q7VSV5)
  UMP + diphosphate = 5-phospho-alpha-D-ribose 1-diphosphate + uracil [RHEA:13017]
